Organism: Tritonibacter aquimaris. Proteins placed by automatic annotation (unreviewed entries).

Sub-pathway: glycine from L-threonine
Step 2 of 2: glycine C-acetyltransferase (EC 2.3.1.29). Genes: kbl (GG681_05095, A0A844AKM9)
  glycine + acetyl-CoA = (2S)-2-amino-3-oxobutanoate + CoA [RHEA:20736]

Pathway: L-threonine degradation via oxydo-reductase pathway (amino-acid degradation) in Tritonibacter aquimaris.
